# RNA processing > organelle machinery > RNA homeostasis > ribonuclease activities > endoribonuclease (CSP41)

Organism: Solanum lycopersicum
Source: MapMan bin assignment (MapMan store resource 539)

Genes assigned to this bin (2):
- LOC101253094 (chloroplast stem-loop binding protein of 41 kDa b, chloroplastic)
- LOC544217 (mRNA binding protein precursor)

Identifier: 16.6.3.1.3
Parent bin: RNA processing > organelle machinery > RNA homeostasis > ribonuclease activities
